Glycolysis in Paraburkholderia lycopersici

Class: Carbohydrate degradation. Proteins placed by automatic annotation (unreviewed entries).

Sub-pathway: D-glyceraldehyde 3-phosphate and glycerone phosphate from D-glucose
Step 2 of 4: glucose-6-phosphate isomerase (EC 5.3.1.9). Genes: pgi (SAMN05421548_10352, A0A1G6HQ82)
  alpha-D-glucose 6-phosphate = beta-D-fructose 6-phosphate [RHEA:11816]
Step 4 of 4: fructose-bisphosphate aldolase (EC 4.1.2.13). Genes: SAMN05421548_105240 (A0A1G6KIF6)
  beta-D-fructose 1,6-bisphosphate = D-glyceraldehyde 3-phosphate + dihydroxyacetone phosphate [RHEA:14729]

Sub-pathway: D-glyceraldehyde 3-phosphate from glycerone phosphate
Step 1 of 1: triose-phosphate isomerase (EC 5.3.1.1). Genes: SAMN05421548_111141 (A0A1G6QC34), tpiA (SAMN05421548_11438, A0A1G6RX37)
  D-glyceraldehyde 3-phosphate = dihydroxyacetone phosphate [RHEA:18585]

Sub-pathway: pyruvate from D-glyceraldehyde 3-phosphate
Step 2 of 5: phosphoglycerate kinase (EC 2.7.2.3). Genes: pgk (SAMN05421548_105242, A0A1G6KJW3)
  (2R)-3-phosphoglycerate + ATP = (2R)-3-phospho-glyceroyl phosphate + ADP [RHEA:14801]
Step 3 of 5: phosphoglycerate mutase (2,3-diphosphoglycerate-dependent) (EC 5.4.2.11); phosphoglycerate mutase (2,3-diphosphoglycerate-independent) (EC 5.4.2.12). Genes: gpmA (SAMN05421548_101342, A0A1G6GU91), gpmA (SAMN05421548_12452, A0A1G6X2E7)
  (2R)-2-phosphoglycerate = (2R)-3-phosphoglycerate [RHEA:15901]
Step 4 of 5: phosphopyruvate hydratase (EC 4.2.1.11). Genes: eno (SAMN05421548_103205, A0A1G6I013)
  (2R)-2-phosphoglycerate = phosphoenolpyruvate + H2O [RHEA:10164]
Step 5 of 5: pyruvate kinase (EC 2.7.1.40). Genes: SAMN05421548_105241 (A0A1G6KIX9)
  pyruvate + ATP = phosphoenolpyruvate + ADP + H(+) [RHEA:18157]

Not placed at a step:
Other members. Genes: SAMN05421548_11384 (A0A1G6REF1)
